Pathway: Carbapenem biosynthesis - Syntrophotalea acetylenica
KEGG pathway pace00332
Organism: Syntrophotalea acetylenica (Prokaryotes > Bacteria > Thermodesulfobacteriota > Syntrophotalea)
Genes are placed on KEGG's reference pathway by orthology. The organism may not use every step.
Class: Metabolism > Biosynthesis of other secondary metabolites

## Reactions
* L-Glutamate => L-Glutamyl 5-phosphate. ATP + L-Glutamate <=> ADP + L-Glutamyl 5-phosphate (R00239, EC 2.7.2.11). Catalysed by glutamate 5-kinase: A6070_02470.
* L-Glutamyl 5-phosphate => L-Glutamate 5-semialdehyde. L-Glutamate 5-semialdehyde + Orthophosphate + NADP+ <=> L-Glutamyl 5-phosphate + NADPH + H+ (R03313, EC 1.2.1.41). Catalysed by glutamate-5-semialdehyde dehydrogenase: proA (A6070_02475).
